# Methane metabolism - Streptomyces cinereoruber
KEGG pathway scin00680
Organism: Streptomyces cinereoruber (Prokaryotes > Bacteria > Actinomycetota > Streptomyces)
Projected from a reference pathway through KEGG orthologs, so not all of it need apply to this organism.
Class: Metabolism > Energy metabolism

Methane is metabolized principally by methanotrophs and methanogens in the global carbon cycle. Methanotrophs consume methane as the only source of carbon, while methanogens produce methane as a metabolic byproduct. Methylotrophs, which are microorganisms that can obtain energy for growth by oxidizing one-carbon compounds, such as methanol and methane, are situated between methanotrophs and methanogens. Methanogens can obtain energy for growth by converting a limited number of substrates to methane under anaerobic conditions. Three types of methanogenic pathways are known: CO2 to methane, methanol to methane, and acetate to methane. Methanogens use 2-mercaptoethanesulfonate (CoM; coenzyme M) as the terminal methyl carrier in methanogenesis and have four enzymes for CoM biosynthesis. Coenzyme B-Coenzyme M heterodisulfide reductase (Hdr), requiring for the final reaction steps of methanogenic pathway, is divided into two types: cytoplasmic HdrABC in most methanogens and membrane-bound HdrED in Methanosarcina species. In methanotrophs and methyltrophs methane is oxidized to form formaldehyde, which is at the diverging point for further oxidation to CO2 for energy source and assimilation for biosynthesis. There are three pathways that convert formaldehyde to C2 or C3 compounds: serine pathway, ribulose monophosphate pathway, and xylulose monophosphate pathway. The first two pathways are found in prokaryotes and the third is found in yeast. As a special case of methylotrophs, various amines can be used as carbon sources in trimethylamine metabolism.

## Serine biosynthesis, glycerate-3P => serine (module M00020, complete in this genome)
1. 3-Phospho-D-glycerate => 3-Phosphonooxypyruvate. 3-Phospho-D-glycerate + NAD+ <=> 3-Phosphonooxypyruvate + NADH + H+ (R01513, EC 1.1.1.95). Catalysed by D-3-phosphoglycerate dehydrogenase / 2-oxoglutarate reductase: CP977_24350.
2. 3-Phosphonooxypyruvate => O-Phospho-L-serine. O-Phospho-L-serine + 2-Oxoglutarate <=> 3-Phosphonooxypyruvate + L-Glutamate (R04173, EC 2.6.1.52). Catalysed by phosphoserine aminotransferase: serC (CP977_19735).
3. O-Phospho-L-serine => L-Serine. O-Phospho-L-serine + H2O <=> L-Serine + Orthophosphate (R00582, EC 3.1.3.3). Catalysed by phosphoserine phosphatase: serB (CP977_08115), CP977_14615.

## F420 biosynthesis, archaea (module M00378, partly present)
1. 5-Amino-6-(1-D-ribitylamino)uracil => 5-Amino-5-(4-hydroxybenzyl)-6-(D-ribitylimino)-5,6-dihydrouracil. 5-Amino-6-(1-D-ribitylamino)uracil + L-Tyrosine + S-Adenosyl-L-methionine <=> 5-Amino-5-(4-hydroxybenzyl)-6-(D-ribitylimino)-5,6-dihydrouracil + Iminoglycine + L-Methionine + 5'-Deoxyadenosine (R12161, EC 2.5.1.147). Catalysed by FO synthase: CP977_14980.
2. 5-Amino-5-(4-hydroxybenzyl)-6-(D-ribitylimino)-5,6-dihydrouracil => 7,8-Didemethyl-8-hydroxy-5-deazariboflavin. 5-Amino-5-(4-hydroxybenzyl)-6-(D-ribitylimino)-5,6-dihydrouracil + S-Adenosyl-L-methionine <=> 7,8-Didemethyl-8-hydroxy-5-deazariboflavin + Ammonia + L-Methionine + 5'-Deoxyadenosine (R12162, EC 4.3.1.32). Catalysed by FO synthase: CP977_14980.
3. New starting compound: (2S)-2-Phospholactate => (2S)-Lactyl-2-diphospho-5'-guanosine. (2S)-2-Phospholactate + GTP <=> (2S)-Lactyl-2-diphospho-5'-guanosine + Diphosphate (R09397, EC 2.7.7.68). Catalysed by 2-phospho-L-lactate/phosphoenolpyruvate guanylyltransferase: cofC (CP977_24650).
4. (2S)-Lactyl-2-diphospho-5'-guanosine + 7,8-Didemethyl-8-hydroxy-5-deazariboflavin => Coenzyme F420-0. 7,8-Didemethyl-8-hydroxy-5-deazariboflavin + (2S)-Lactyl-2-diphospho-5'-guanosine <=> Coenzyme F420-0 + GMP (R09398, EC 2.7.8.28). Catalysed by LPPG:FO 2-phospho-L-lactate transferase: CP977_13485.
5. Coenzyme F420-0 => Coenzyme F420-1. Coenzyme F420-0 + GTP + L-Glutamate <=> Coenzyme F420-1 + GDP + Orthophosphate (R09399, EC 6.3.2.31). Catalysed by dehydro coenzyme F420 reductase / coenzyme F420-0:L-glutamate ligase / coenzyme F420-1:gamma-L-glutamate ligase: CP977_13490.
6. Coenzyme F420-1 => Coenzyme F420. Coenzyme F420-1 + GTP + L-Glutamate <=> Coenzyme F420 + GDP + Orthophosphate (R09400, EC 6.3.2.34). Catalysed by dehydro coenzyme F420 reductase / coenzyme F420-0:L-glutamate ligase / coenzyme F420-1:gamma-L-glutamate ligase: CP977_13490.

## Formaldehyde assimilation, ribulose monophosphate pathway (module M00345, partly present)
1. D-Ribulose 5-phosphate + Formaldehyde => D-arabino-Hex-3-ulose 6-phosphate. Reaction R05338. No gene is listed for this step.
2. D-arabino-Hex-3-ulose 6-phosphate => D-Fructose 6-phosphate. Reaction R05339. No gene is listed for this step.
3. D-Fructose 6-phosphate => D-Fructose 1,6-bisphosphate. ATP + D-Fructose 6-phosphate <=> ADP + D-Fructose 1,6-bisphosphate (R00756, EC 2.7.1.11). Catalysed by ATP-dependent phosphofructokinase / diphosphate-dependent phosphofructokinase: CP977_05040, CP977_23930.
4. D-Fructose 1,6-bisphosphate <=> D-Glyceraldehyde 3-phosphate. D-Fructose 1,6-bisphosphate <=> Glycerone phosphate + D-Glyceraldehyde 3-phosphate (R01068, EC 4.1.2.13). Catalysed by fructose-bisphosphate aldolase, class II: CP977_16480, CP977_32605.

## Further reactions
Glycine => L-Serine. 5,10-Methylenetetrahydrofolate + Glycine + H2O <=> Tetrahydrofolate + L-Serine (R00945, EC 2.1.2.1). Catalysed by glycine hydroxymethyltransferase: CP977_21240, CP977_23665, CP977_24125.
2-Phospho-D-glycerate <=> Phosphoenolpyruvate. 2-Phospho-D-glycerate <=> Phosphoenolpyruvate + H2O (R00658, EC 4.2.1.11). Catalysed by enolase 1/2/3: CP977_13815.
Phosphoenolpyruvate => Oxaloacetate. Orthophosphate + Oxaloacetate <=> H2O + Phosphoenolpyruvate + CO2 (R00345, EC 4.1.1.31). Catalysed by phosphoenolpyruvate carboxylase: CP977_14070.
Oxaloacetate => (S)-Malate. (S)-Malate + NAD+ <=> Oxaloacetate + NADH + H+ (R00342, EC 1.1.1.37). Catalysed by malate dehydrogenase: CP977_21165.
Acetate <=> Acetyl phosphate. ATP + Acetate <=> ADP + Acetyl phosphate (R00315, EC 2.7.2.1). Catalysed by acetate kinase: CP977_04405.
Acetyl phosphate <=> Acetyl-CoA. Acetyl-CoA + Orthophosphate <=> CoA + Acetyl phosphate (R00230, EC 2.3.1.8). Catalysed by phosphate acetyltransferase: CP977_23925.
Acetate <=> Acetyl-CoA. ATP + Acetate + CoA <=> AMP + Diphosphate + Acetyl-CoA (R00235, EC 6.2.1.1). Catalysed by acetyl-CoA synthetase: acs (CP977_16135), CP977_27520, CP977_30935.
(2R)-O-Phospho-3-sulfolactate => (2R)-3-Sulfolactate. (2R)-O-Phospho-3-sulfolactate + H2O <=> (2R)-3-Sulfolactate + Orthophosphate (R05789, EC 3.1.3.71). Catalysed by 2-phosphosulfolactate phosphatase: CP977_27310.
(2R)-3-Sulfolactate => 3-Sulfopyruvate. (2R)-3-Sulfolactate + NAD+ <=> 3-Sulfopyruvate + NADH + H+ (R07136, EC 1.1.1.37). Catalysed by malate dehydrogenase: CP977_21165.
D-Fructose 1,6-bisphosphate => D-Fructose 6-phosphate. D-Fructose 1,6-bisphosphate + H2O <=> D-Fructose 6-phosphate + Orthophosphate (R00762, EC 3.1.3.11). Catalysed by fructose-1,6-bisphosphatase II: glpX (CP977_22235).
L-Serine => 5,10-Methylenetetrahydromethanopterin. L-Serine + 5,6,7,8-Tetrahydromethanopterin <=> 5,10-Methylenetetrahydromethanopterin + Glycine + H2O (R09099, EC 2.1.2.1). Catalysed by glycine hydroxymethyltransferase: CP977_21240, CP977_23665, CP977_24125.
2-Phospho-D-glycerate <=> 3-Phospho-D-glycerate (R01518, EC 5.4.2.11). Catalysed by 2,3-bisphosphoglycerate-dependent phosphoglycerate mutase: CP977_19040.
Phosphoenolpyruvate => Enolpyruvoyl-2-diphospho-5'-guanosine. Phosphoenolpyruvate + GTP <=> Enolpyruvoyl-2-diphospho-5'-guanosine + Diphosphate (R12646, EC 2.7.7.105). Catalysed by 2-phospho-L-lactate/phosphoenolpyruvate guanylyltransferase: cofC.
Enolpyruvoyl-2-diphospho-5'-guanosine + 7,8-Didemethyl-8-hydroxy-5-deazariboflavin => Dehydro coenzyme F420-0. Enolpyruvoyl-2-diphospho-5'-guanosine + 7,8-Didemethyl-8-hydroxy-5-deazariboflavin <=> GMP + Dehydro coenzyme F420-0 (R12648, EC 2.7.8.28). Catalysed by LPPG:FO 2-phospho-L-lactate transferase: CP977_13485.
Dehydro coenzyme F420-0 => Coenzyme F420-0. Coenzyme F420-0 + FMN <=> Dehydro coenzyme F420-0 + Reduced FMN (R12720, EC 1.3.8.17). Catalysed by dehydro coenzyme F420 reductase / coenzyme F420-0:L-glutamate ligase / coenzyme F420-1:gamma-L-glutamate ligase: CP977_13490.
S-(Hydroxymethyl)glutathione => S-Formylglutathione. S-(Hydroxymethyl)glutathione + NAD+ <=> S-Formylglutathione + NADH + H+ (R06983, EC 1.1.1.284). Catalysed by S-(hydroxymethyl)glutathione dehydrogenase / alcohol dehydrogenase: CP977_07570, CP977_30400.

## Compounds on the reference map, across all species
CO2; Pyruvate; Acetyl-CoA; Acetate; Oxaloacetate; Glycine; Glyoxylate; Formate; L-Serine; Formaldehyde; Phosphoenolpyruvate; L-Tyrosine; D-Fructose 6-phosphate; Tetrahydrofolate; Glycerone phosphate; D-Glyceraldehyde 3-phosphate; Methanol; 5,10-Methylenetetrahydrofolate; (S)-Malate; Hydroxypyruvate; Glycerone; 3-Phospho-D-glycerate; D-Ribulose 5-phosphate; Methylamine; Acetyl phosphate; D-Xylulose 5-phosphate; CO; D-Glycerate; 2-Oxoadipate; D-Fructose 1,6-bisphosphate; Tyramine; Dimethylamine; Trimethylamine; Sulfoacetaldehyde; 2-Phospho-D-glycerate; Methanofuran; Coenzyme F420; Formylmethanofuran; O-Phospho-L-serine; S-Formylglutathione; N-Methyl-L-glutamate; Reduced coenzyme F420; Trimethylamine N-oxide; 5,6,7,8-Tetrahydromethanopterin; 5-Formyl-5,6,7,8-tetrahydromethanopterin; Methane; 3-Phosphonooxypyruvate; Coenzyme M; 2-(Methylthio)ethanesulfonate; 5,10-Methenyltetrahydromethanopterin; L-Malyl-CoA; 5,10-Methylenetetrahydromethanopterin; 5-Methyl-5,6,7,8-tetrahydromethanopterin; Coenzyme B; 5-Amino-6-(1-D-ribitylamino)uracil; Coenzyme M 7-mercaptoheptanoylthreonine-phosphate heterodisulfide; 3-Sulfopyruvate; D-arabino-Hex-3-ulose 6-phosphate; (2R)-O-Phospho-3-sulfolactate; (2R)-3-Sulfolactate; S-(Hydroxymethyl)glutathione; (R)-(Homo)2-citrate; 2-Oxopimelate; 2-Oxosuberate; 7-Oxoheptanoic acid; 7-Mercaptoheptanoic acid; 7-Mercaptoheptanoylthreonine; (-)-threo-Iso(homo)2-citrate; (R)-(Homo)3-citrate; (-)-threo-Iso(homo)3-citrate; 5-Methyl-H4SPT; Tetrahydrosarcinapterin; Coenzyme F420-3; Coenzyme F420-1; Coenzyme F420-0; 7,8-Didemethyl-8-hydroxy-5-deazariboflavin; (2S)-Lactyl-2-diphospho-5'-guanosine; (2S)-2-Phospholactate; cis-(Homo)2-aconitate; cis-(Homo)3-aconitate; gamma-Glutamyltyramine; (5-Formylfuran-3-yl)methyl phosphate; [5-(Aminomethyl)furan-3-yl]methyl phosphate; [5-(Aminomethyl)furan-3-yl]methyl diphosphate; (4-{4-[2-(gamma-L-Glutamylamino)ethyl]phenoxymethyl}furan-2-yl)methanamine; 5-Amino-5-(4-hydroxybenzyl)-6-(D-ribitylimino)-5,6-dihydrouracil; Dehydro coenzyme F420-0; Enolpyruvoyl-2-diphospho-5'-guanosine

## Modules complete in this genome
Serine biosynthesis, glycerate-3P => serine (M00020)

## Related pathways
Glycolysis / Gluconeogenesis; Pentose phosphate pathway; Glycine, serine and threonine metabolism; Lysine biosynthesis; Glyoxylate and dicarboxylate metabolism; Other carbon fixation pathways; Riboflavin metabolism; Folate biosynthesis; Nitrogen metabolism; Sulfur metabolism
